Riboflavin/FAD biosynthesis in Cupriavidus necator N-1

Genome GCF_000219215.1 (Betaproteobacteria); 8 of 12 orthologous groups present.

- ribA, GTP cyclohydrolase II (COG0807; EC 3.5.4.25): CNE_RS13410 (WP_013957644.1, 369 aa), CNE_RS20935 (WP_013952274.1, 366 aa), CNE_RS25740 (WP_013953224.1, 198 aa), CNE_RS25845 (WP_013953242.1, 412 aa)
- ArfB, 2-amino-5-formylamino-6-ribosylaminopyrimidin-4-one 5'-monophosphate deformylase (COG1402; EC 3.5.1.102): CNE_RS19930 (WP_013952076.1, 249 aa)
- RibD1, Diaminohydroxyphosphoribosylaminopyrimidine deaminase (COG0117; EC 3.5.4.26): CNE_RS13380 (WP_013957638.1, 371 aa)
- RibD2, 5-amino-6-(5-phosphoribosylamino)uracil reductase (COG1985; EC 1.1.1.193): CNE_RS13380 (WP_013957638.1, 371 aa)
- RibB, 3,4-dihydroxy-2-butanone 4-phosphate synthase (COG0108; EC 4.1.99.12): CNE_RS13410 (WP_013957644.1, 369 aa), CNE_RS20935 (WP_013952274.1, 366 aa), CNE_RS23900 (WP_013952858.1, 227 aa)
- RibE, 6,7-dimethyl-8-ribityllumazine synthase (COG0054; EC 2.5.1.78): CNE_RS13415 (WP_013957645.1, 166 aa)
- RibC, Riboflavin synthase (COG0307; EC 2.5.1.9): CNE_RS13385 (WP_013957639.1, 206 aa)
- RibF1, FAD synthase (COG0196; EC 2.7.7.2): CNE_RS14635 (WP_041228102.1, 331 aa), CNE_RS31725 (WP_013958820.1, 278 aa)
Not found in this genome: gch3 (COG2429), RibCA (COG1731), RifK (COG1339), RibL (COG0615)
